Reactions with no subsystem in Yarrowia lipolytica CLIB122
Subsystem of iMK735 (YeastsModels), a genome-scale metabolic model of Yarrowia lipolytica CLIB122. It holds 51 reactions and 23 genes.

1. D Glucose exchange
   D Glucose (glc_D_e) → D Glucose (glc_D_b)  (extra_organism)
   Genes: YALI0D01111g or YALI0D18876g or YALI0D00132g or YALI0B01342g or YALI0E23287g or YALI0B00396g or YALI0A01958g or YALI0A08998g or YALI0F23903g or YALI0C16522g or YALI0C06424g or YALI0D00363g or YALI0F06776g or YALI0F19184g or YALI0E20427g or YALI0A14212g or YALI0F25553g or YALI0C04730g or YALI0F18084g or YALI0B06391g or YALI0B21230g or YALI0C08943g or YALI0B17138g

2. HCO3 equilibration reaction, EC 4.2.1.1
   CO2 + H2O ⇌ H + Bicarbonate  (cytosol)

3. HCO3 equilibration reaction, EC 4.2.1.1
   CO2 + H2O ⇌ H + Bicarbonate  (mitochondria)

4. HCO3 equilibrium reaction nuclear, EC 4.2.1.1
   CO2 + H2O ⇌ H + Bicarbonate  (nucleus)

5. DGL
   0.01 1 2 Diacylglycerol yeast specific + H2O → 0.02 Decanoate n C100 + 0.06 Dodecanoate n C120 + H + 0.27 Hexadecanoate n C160 + 0.17 Hexadecenoate n C161 + 0.01 mag_SC + 0.05 octadecanoate n C180 + 0.24 octadecenoate n C181 + 0.09 octadecadienoate n C182 + 0.1 tetradecanoate n C140  (cytosol)

6. dodecanoate transport
   Dodecanoate n C120 [cytosol] ⇌ Dodecanoate n C120 [extra_organism]

7. MGL
   H2O + 0.01 mag_SC → 0.02 Decanoate n C100 + 0.06 Dodecanoate n C120 + Glycerol + H + 0.27 Hexadecanoate n C160 + 0.17 Hexadecenoate n C161 + 0.05 octadecanoate n C180 + 0.24 octadecenoate n C181 + 0.09 octadecadienoate n C182 + 0.1 tetradecanoate n C140  (cytosol)

8. DGRK_SC
   0.01 1 2 Diacylglycerol yeast specific + ATP → ADP + H + 0.01 Phosphatidate yeast specific  (cytosol)

9. membrane_rSC4_bal
   0.012635 Ergosterol + 7e-06 Phosphatidate yeast specific + 6.9e-05 Phosphatidylcholine yeast specific + 5.1e-05 phosphatidylethanolamine yeast specific + 1.9e-05 phosphatidylserine yeast specific + 6.1e-05 phosphatidyl 1D myo inositol yeast specific + 0.001713 zymosterol → membrane  (cytosol)

10. membrane_c_tp
   membrane [cytosol] → membrane_c [extra_organism]

11. rmembrane_c_tp
   membrane_c [extra_organism] → membrane [cytosol]

12. biomass WOtag YL
   1.18404 1 3 beta D Glucan + 0.47871 L Alanine + 0.048 AMP + 0.16767 L Arginine + 0.10611 L Asparagine + 0.31041 L Aspartate + 17.05 ATP + 0.04664 CMP + 0.00689 L Cysteine + 0.00376 dAMP + 0.0025 dCMP + 0.0025 dGMP + 0.00376 dTMP + 0.10997 L Glutamine + 0.3149 L Glutamate + 0.303 Glycine + 0.541 glycogen + 0.048 GMP + 17.05 H2O + 0.06918 L Histidine + 0.20106 L Isoleucine + 0.30926 L Leucine + 0.29862 L Lysine + 0.84295 Mannan + membrane + 0.0529 L Methionine + 0.13971 L Phenylalanine + 0.17185 L Proline + 0.19344 L Serine + 0.02087 Sulfate + 0.1997 L Threonine + 0.02442 Trehalose + 0.02963 L Tryptophan + 0.10643 L Tyrosine + 0.0625 UMP + 0.27608 L Valine → 17.05 ADP + 17.05 H + 17.05 Phosphate  (cytosol)

13. biomass WOtag and glycogen YL
   1.18404 1 3 beta D Glucan + 0.47871 L Alanine + 0.048 AMP + 0.16767 L Arginine + 0.10611 L Asparagine + 0.31041 L Aspartate + 17.05 ATP + 0.04664 CMP + 0.00689 L Cysteine + 0.00376 dAMP + 0.0025 dCMP + 0.0025 dGMP + 0.00376 dTMP + 0.10997 L Glutamine + 0.3149 L Glutamate + 0.303 Glycine + 0.048 GMP + 17.05 H2O + 0.06918 L Histidine + 0.20106 L Isoleucine + 0.30926 L Leucine + 0.29862 L Lysine + 0.84295 Mannan + membrane + 0.0529 L Methionine + 0.13971 L Phenylalanine + 0.17185 L Proline + 0.19344 L Serine + 0.02087 Sulfate + 0.1997 L Threonine + 0.02442 Trehalose + 0.02963 L Tryptophan + 0.10643 L Tyrosine + 0.0625 UMP + 0.27608 L Valine → 17.05 ADP + 17.05 H + 17.05 Phosphate  (cytosol)

14. membrane_WOtag
   0.00073 Ergosterol + 1e-05 Phosphatidate yeast specific + 6e-05 Phosphatidylcholine yeast specific + 5e-05 phosphatidylethanolamine yeast specific + 2e-05 phosphatidylserine yeast specific + 5e-05 phosphatidyl 1D myo inositol yeast specific + 0.00157 zymosterol → membrane  (cytosol)

15. LRO1_pc
   0.01 1 2 Diacylglycerol yeast specific + 0.01 Phosphatidylcholine yeast specific → 0.01 lpc_SC + 0.01 triglyceride yeast specific  (cytosol)

16. PLB_lpc
   H2O + 0.01 lpc_SC → 0.01 gpc_SC + H + 0.0374 Hexadecenoyl CoA n C161CoA + 0.638 Octadecynoyl CoA n C182CoA + 0.249 Octadecenoyl CoA n C181CoA + 0.0768 Palmitoyl CoA n C160CoA + 0.0105 Stearoyl CoA n C180CoA  (cytosol)

17. PL_gpc
   0.01 gpc_SC + H2O → Choline + Glycerol 3 phosphate + H  (cytosol)

18. ACAT_epist
   episterol + 0.63 Hexadecenoyl CoA n C161CoA + 0.22 Octadecenoyl CoA n C181CoA + 0.09 Palmitoyl CoA n C160CoA + 0.04 Stearoyl CoA n C180CoA + 0.02 Tetradecanoyl CoA n C140CoA → 0.01 SEepist_SC + Coenzyme A  (cytosol)

19. SEH_epist
   0.01 SEepist_SC + H2O → episterol + 0.09 Hexadecanoate n C160 + 0.63 Hexadecenoate n C161 + 0.04 octadecanoate n C180 + 0.22 octadecenoate n C181 + 0.02 tetradecanoate n C140  (cytosol)

20. SEp_form
   0.1735 SEepist_SC + 0.4082 SEergst_SC + 0.1327 SEfecost_SC + 0.0203 SElanost_SC + 0.2653 SEzymst_SC ⇌ SEparticle_SC  (cytosol)

21. SEparticle_SC_c_tp
   SEparticle_SC [cytosol] → SEparticle_SC_c [extra_organism]

22. rseMed_c_tp
   SEparticle_SC [cytosol] → seMed [extra_organism]

23. seMed_c_tp
   seMed [extra_organism] → SEparticle_SC [cytosol]

24. ACAT_ergst
   Ergosterol + 0.005 Hexadecenoyl CoA n C161CoA + 0.43 Octadecenoyl CoA n C181CoA + 0.54 Palmitoyl CoA n C160CoA + 0.02 Stearoyl CoA n C180CoA + 0.005 Tetradecanoyl CoA n C140CoA → 0.01 SEergst_SC + Coenzyme A  (cytosol)

25. SEH_ergst
   0.01 SEergst_SC + H2O → Ergosterol + 0.54 Hexadecanoate n C160 + 0.005 Hexadecenoate n C161 + 0.02 octadecanoate n C180 + 0.43 octadecenoate n C181 + 0.005 tetradecanoate n C140  (cytosol)

26. ACAT_fecost
   fecosterol + 0.63 Hexadecenoyl CoA n C161CoA + 0.22 Octadecenoyl CoA n C181CoA + 0.09 Palmitoyl CoA n C160CoA + 0.04 Stearoyl CoA n C180CoA + 0.02 Tetradecanoyl CoA n C140CoA → 0.01 SEfecost_SC + Coenzyme A  (cytosol)

27. SEH_fecost
   0.01 SEfecost_SC + H2O → fecosterol + 0.09 Hexadecanoate n C160 + 0.63 Hexadecenoate n C161 + 0.04 octadecanoate n C180 + 0.22 octadecenoate n C181 + 0.02 tetradecanoate n C140  (cytosol)

28. ACAT_lanost
   0.38 Hexadecenoyl CoA n C161CoA + Lanosterol + 0.33 Octadecenoyl CoA n C181CoA + 0.21 Palmitoyl CoA n C160CoA + 0.07 Stearoyl CoA n C180CoA + 0.01 Tetradecanoyl CoA n C140CoA → 0.01 SElanost_SC + Coenzyme A  (cytosol)

29. SEH_lanost
   0.01 SElanost_SC + H2O → H + 0.21 Hexadecanoate n C160 + 0.38 Hexadecenoate n C161 + Lanosterol + 0.07 octadecanoate n C180 + 0.33 octadecenoate n C181 + 0.01 tetradecanoate n C140  (cytosol)

30. ACAT_zymst
   0.5 Hexadecenoyl CoA n C161CoA + 0.42 Octadecenoyl CoA n C181CoA + 0.04 Palmitoyl CoA n C160CoA + 0.03 Stearoyl CoA n C180CoA + 0.01 Tetradecanoyl CoA n C140CoA + zymosterol → 0.01 SEzymst_SC + Coenzyme A  (cytosol)

31. SEH_zymst
   0.01 SEzymst_SC + H2O → 0.04 Hexadecanoate n C160 + 0.5 Hexadecenoate n C161 + 0.03 octadecanoate n C180 + 0.42 octadecenoate n C181 + 0.01 tetradecanoate n C140 + zymosterol  (cytosol)

32. triacylglycerol exchange
   triglyceride yeast specific [cytosol] → triacyl glycerol [extra_organism]

33. LDp_form
   0.01 triglyceride yeast specific ⇌ 0.01 LDparticle_SC  (cytosol)

34. LDparticle_SC_c_tp
   0.01 LDparticle_SC [cytosol] → 0.01 LDparticle_SC_c [extra_organism]

35. LDparticle_SC_e_tp
   0.01 LDparticle_SC_c → 0.01 LDparticle_SC_e  (extra_organism)

36. rLDparticle_SC_c_tp
   LDparticle_SC_c [extra_organism] → LDparticle_SC [cytosol]

37. rtagMed_c_tp
   triglyceride yeast specific [cytosol] → tagMed [extra_organism]

38. tagMed_c_tp
   tagMed [extra_organism] → triglyceride yeast specific [cytosol]

39. LRO1_pe
   0.01 1 2 Diacylglycerol yeast specific + 0.01 phosphatidylethanolamine yeast specific → 0.01 lpe_SC + 0.01 triglyceride yeast specific  (cytosol)

40. PLB_lpe
   H2O + 0.01 lpe_SC → 0.01 gpe_SC + H + 0.0374 Hexadecenoyl CoA n C161CoA + 0.638 Octadecynoyl CoA n C182CoA + 0.249 Octadecenoyl CoA n C181CoA + 0.0768 Palmitoyl CoA n C160CoA + 0.0105 Stearoyl CoA n C180CoA  (cytosol)

41. PL_gpe
   0.01 gpe_SC + H2O → Ethanolamine + Glycerol 3 phosphate + H  (cytosol)

42. LRO1_ps
   0.01 1 2 Diacylglycerol yeast specific + 0.01 phosphatidylserine yeast specific → 0.01 lps_SC + 0.01 triglyceride yeast specific  (cytosol)

43. PLB_lps
   H2O + 0.01 lps_SC → 0.01 gps_SC + H + 0.0374 Hexadecenoyl CoA n C161CoA + 0.638 Octadecynoyl CoA n C182CoA + 0.249 Octadecenoyl CoA n C181CoA + 0.0768 Palmitoyl CoA n C160CoA + 0.0105 Stearoyl CoA n C180CoA  (cytosol)

44. PL_gps
   0.01 gps_SC + H2O → Glycerol 3 phosphate + H + L Serine  (cytosol)

45. PHOSPTD
   0.01 1 Acyl sn glycerol 3 phosphate + H2O → 0.01 mag_SC + Phosphate  (cytosol)

46. PLB_pc
   H2O + 0.01 Phosphatidylcholine yeast specific → H + 0.01 lpc_SC + 0.0374 Hexadecenoyl CoA n C161CoA + 0.638 Octadecynoyl CoA n C182CoA + 0.249 Octadecenoyl CoA n C181CoA + 0.0768 Palmitoyl CoA n C160CoA + 0.0105 Stearoyl CoA n C180CoA  (cytosol)

47. PLB_pe
   H2O + 0.01 phosphatidylethanolamine yeast specific → H + 0.01 lpe_SC + 0.0374 Hexadecenoyl CoA n C161CoA + 0.638 Octadecynoyl CoA n C182CoA + 0.249 Octadecenoyl CoA n C181CoA + 0.0768 Palmitoyl CoA n C160CoA + 0.0105 Stearoyl CoA n C180CoA  (cytosol)

48. PLB_ps
   H2O + 0.01 phosphatidylserine yeast specific → 0.01 lps_SC + H + 0.0374 Hexadecenoyl CoA n C161CoA + 0.638 Octadecynoyl CoA n C182CoA + 0.249 Octadecenoyl CoA n C181CoA + 0.0768 Palmitoyl CoA n C160CoA + 0.0105 Stearoyl CoA n C180CoA  (cytosol)

49. glycogen_c_tp
   glycogen [cytosol] ⇌ glycogen_c [extra_organism]

50. rETOHt
   Ethanol [cytosol] → Ethanol [extra_organism] Closed in the default model.

51. trehalose_c_tp
   Trehalose → tre_c  (extra_organism)